Organism: Spodoptera exigua. Proteins placed by automatic annotation (unreviewed entries).

Sub-pathway: (S)-3-hydroxy-3-methylglutaryl-CoA from 3-isovaleryl-CoA
Step 1 of 3: isovaleryl-CoA dehydrogenase (EC 1.3.8.4); short-chain acyl-CoA dehydrogenase (EC 1.3.8.1). Genes: HW555_011548 (A0A835KZW0)
  3-methylbutanoyl-CoA + oxidized [electron-transfer flavoprotein] + H(+) = 3-methylbut-2-enoyl-CoA + reduced [electron-transfer flavoprotein] [RHEA:12276]
  butanoyl-CoA + oxidized [electron-transfer flavoprotein] + H(+) = (2E)-butenoyl-CoA + reduced [electron-transfer flavoprotein] [RHEA:24004]
  pentanoyl-CoA + oxidized [electron-transfer flavoprotein] + H(+) = (2E)-pentenoyl-CoA + reduced [electron-transfer flavoprotein] [RHEA:43456]
  hexanoyl-CoA + oxidized [electron-transfer flavoprotein] + H(+) = (2E)-hexenoyl-CoA + reduced [electron-transfer flavoprotein] [RHEA:43464]
Step 2 of 3: methylcrotonoyl-CoA carboxylase (EC 6.4.1.4). Genes: HW555_001918 (A0A835L9W6)
  3-methylbut-2-enoyl-CoA + hydrogencarbonate + ATP = 3-methyl-(2E)-glutaconyl-CoA + ADP + phosphate + H(+) [RHEA:13589]

Pathway: L-leucine degradation (amino-acid degradation) in Spodoptera exigua.
